16S rRNA modification in Cupidesulfovibrio liaohensis KPS

Genome GCF_031326125.1 (Thermodesulfobacteriota); 11 of 16 orthologous groups present.

- RsmA, 16S rRNA A1518 and A1519 N6-dimethyltransferase RsmA/KsgA/DIM1 (COG0030; EC 2.1.1.182): KPS_RS03095 (WP_309541987.1, 270 aa)
- RsmB, 16S rRNA C967 or C1407 C5-methylase, RsmB/RsmF family (COG0144; EC 2.1.1.176): KPS_RS11315 (WP_309540365.1, 444 aa), KPS_RS11400 (WP_309540378.1, 453 aa), KPS_RS11405 (WP_309540379.1, 106 aa)
- RsmD, 16S rRNA G966 N2-methylase RsmD (COG0742; EC 2.1.1.171): KPS_RS01035 (WP_309541664.1, 190 aa)
- RsmE, 16S rRNA U1498 N3-methylase RsmE (COG1385; EC 2.1.1.193): KPS_RS02200 (WP_309541855.1, 239 aa)
- RsmG, 16S rRNA G527 N7-methylase RsmG (COG0357; EC 2.1.1.170): KPS_RS05195 (WP_309542366.1, 261 aa)
- RmsH, 16S rRNA C1402 N4-methylase RsmH (COG0275; EC 2.1.1.199): KPS_RS05795 (WP_309542444.1, 361 aa)
- RsmI, 16S rRNA C1402 (ribose-2'-O) methylase RsmI (COG0313; EC 2.1.1.198): KPS_RS16625 (WP_309541243.1, 279 aa)
- RimM, 16S rRNA maturation factor RimM (COG0806): KPS_RS16650 (WP_309541245.1, 207 aa)
- RsuA, 16S rRNA U516 or 23S rRNA U2605 pseudouridylate synthase RsuA (COG1187; EC 5.4.99.19): KPS_RS02355 (WP_309543037.1, 251 aa)
- YbeY, 16S rRNA maturation RNase YbeY (COG0319): KPS_RS03485 (WP_309543048.1, 151 aa)
- RlmE, 16S rRNA U1369 methylase RlmE/FtsJ (COG0293): KPS_RS18280 (WP_309541514.1, 201 aa)
Not found in this genome: RsmC (COG2813), IMP4 (COG2136), Nop10 (COG2260), Tsr3 (COG2042), GAR1 (COG3277)
